# Amino acid metabolism > biosynthesis > shikimate family > tryptophan

Organism: Ceratophyllum demersum
Source: MapMan bin assignment (PLAZA 5.0)

Amino acid metabolism > biosynthesis > shikimate family > tryptophan > anthranilate synthase heterodimer (5):
- CDE02G0097
- CDE03G0497
- CDE05G1639
- CDE05G2824
- CDE11G0429

Amino acid metabolism > biosynthesis > shikimate family > tryptophan > anthranilate phosphoribosyltransferase (2):
CDE06G1481, CDE07G1695

Amino acid metabolism > biosynthesis > shikimate family > tryptophan > phosphoribosyanthranilate isomerase (1):
CDE02G4500

Amino acid metabolism > biosynthesis > shikimate family > tryptophan > indole-3-glycerol phosphate synthase (2):
CDE02G1466 CDE02G1598

Amino acid metabolism > biosynthesis > shikimate family > tryptophan > tryptophan synthase heterodimer (5):
- CDE05G0666
- CDE05G1999
- CDE07G1756
- CDE06G0167
- CDE02G0658

Identifier: 4.1.5.3
Parent bin: Amino acid metabolism > biosynthesis > shikimate family
Child terms with annotated genes: Amino acid metabolism > biosynthesis > shikimate family > tryptophan > anthranilate synthase heterodimer (5); Amino acid metabolism > biosynthesis > shikimate family > tryptophan > anthranilate phosphoribosyltransferase (2); Amino acid metabolism > biosynthesis > shikimate family > tryptophan > phosphoribosyanthranilate isomerase (1); Amino acid metabolism > biosynthesis > shikimate family > tryptophan > indole-3-glycerol phosphate synthase (2); Amino acid metabolism > biosynthesis > shikimate family > tryptophan > tryptophan synthase heterodimer (5)
